amino acid metabolism > degradation > aromatic aa
Chlamydomonas reinhardtii, MapMan bin assignment (MapMan 3, JGI v5.5)

Identifier: 13.2.6
Parent bin: amino acid metabolism > degradation
Child terms with annotated genes: amino acid metabolism > degradation > aromatic aa > tryptophan;amino acid metabolism (2); amino acid metabolism > degradation > aromatic aa > tyrosine (3); amino acid metabolism > degradation > aromatic aa > tryptophan (1); amino acid metabolism > degradation > aromatic aa > tryptophan;lipid metabolism (1)

amino acid metabolism > degradation > aromatic aa > tryptophan;amino acid metabolism (2):
CHLRE_06g278215v5, CHLRE_10g463150v5

amino acid metabolism > degradation > aromatic aa > tyrosine (3):
- CHLRE_02g091200v5 (uncharacterized protein)
- CHLRE_12g549450v5 (uncharacterized protein)
- CHLRE_17g732802v5 (uncharacterized protein)

amino acid metabolism > degradation > aromatic aa > tryptophan (1):
CHLRE_17g713700v5

amino acid metabolism > degradation > aromatic aa > tryptophan;lipid metabolism (1):
CHLRE_02g091850v5
